EMBL GEMs Deinococcus reticulitermitis CGMCC 1 10218: 4 hydroxyphenylacetate catabolism
Organism: Deinococcus reticulitermitis CGMCC 1 10218
8 reactions and 6 genes.
The model file names no subsystems; reactions are grouped by the subsystem or pathway that their identifiers have in BiGG, VMH, KEGG or MetaCyc, so a group may be only a fragment of its pathway.

1. 4 hydroxyphenylacetate 3 monooxygenase FADH2, EC 1.14.14.9
   FADH2 + O2 + 4-Hydroxyphenylacetate -> FAD + H2O + 3-4-Dihydroxyphenylacetate  (cytosol)
   Genes: WP_092264667.1

2. 3 4 dihydroxyphenylacetate 2 3 dioxygenase, EC 1.13.11.15
   O2 + 3-4-Dihydroxyphenylacetate -> H+ + 2-Hydroxy-5-carboxymethylmuconate-Semialdehyde  (cytosol)

3. 4 carboxy 2 hydroxymuconate 6 semialdehyde dehydrogenase, EC 1.2.1.60
   H2O + NAD+ + 2-Hydroxy-5-carboxymethylmuconate-Semialdehyde -> 2 H+ + NADH + 5-Carboxymethyl-2-hydroxymuconate  (cytosol)
   Genes: WP_092264737.1

4. 5 carboxymethyl 2 hydroxymuconate delta isomerase, EC 5.3.3.10
   5-Carboxymethyl-2-hydroxymuconate -> 5-Carboxy-2-oxohept-3-enedioate  (cytosol)
   Genes: WP_092264742.1

5. 5 carboxy 2 oxohept 3 enedioate decarboxylation
   H+ + 5-Carboxy-2-oxohept-3-enedioate -> CO2 + 2-Hydroxyhepta-2-4-dienedioate  (cytosol)
   Genes: WP_092264741.1

6. 2hh24dd hydratase
   H2O + 2-Hydroxyhepta-2-4-dienedioate -> 4-Hydroxy-2-ketopimelate  (cytosol)
   Genes: WP_092264744.1

7. 4h2kpi Lyase, EC 4.1.2.52
   4-Hydroxy-2-ketopimelate -> Pyruvate + Succinic semialdehyde  (cytosol)
   Genes: WP_092264767.1

8. 4 hydroxyphenylacetate 3 monooxygenase nadh, EC 1.14.14.9
   H+ + NADH + O2 + 4-Hydroxyphenylacetate -> H2O + NAD+ + 3-4-Dihydroxyphenylacetate  (cytosol)
   Genes: WP_092264667.1

Genes: WP_092264744.1, WP_092264767.1, WP_092264667.1, WP_092264737.1, WP_092264742.1, WP_092264741.1